Peptidoglycan biosynthesis in Paracoccus yeei

Class: Cell wall biogenesis. Proteins placed by automatic annotation (unreviewed entries).

Member: D-alanine--D-alanine ligase (EC 6.3.2.4). Genes: ddl (A6J80_04590, A0A1V0GX72)
  2 D-alanine + ATP = D-alanyl-D-alanine + ADP + phosphate + H(+) [RHEA:11224]
Member: UDP-N-acetylmuramate dehydrogenase (EC 1.3.1.98). Genes: murB (A6J80_04595, A0A1V0GPG7)
  UDP-N-acetyl-alpha-D-muramate + NADP(+) = UDP-N-acetyl-3-O-(1-carboxyvinyl)-alpha-D-glucosamine + NADPH + H(+) [RHEA:12248]
Member: glutamate racemase (EC 5.1.1.3). Genes: murI (A6J80_17785, A0A1V0GVZ4)
  L-glutamate = D-glutamate [RHEA:12813]
Member: UDP-N-acetylmuramoyl-L-alanine--D-glutamate ligase (EC 6.3.2.9). Genes: murD (A6J80_13430, A0A1V0GTY0)
  UDP-N-acetyl-alpha-D-muramoyl-L-alanine + D-glutamate + ATP = UDP-N-acetyl-alpha-D-muramoyl-L-alanyl-D-glutamate + ADP + phosphate + H(+) [RHEA:16429]
Member: UDP-N-acetylglucosamine 1-carboxyvinyltransferase (EC 2.5.1.7). Genes: murA (A6J80_12855, A0A1V0GTF1)
  phosphoenolpyruvate + UDP-N-acetyl-alpha-D-glucosamine = UDP-N-acetyl-3-O-(1-carboxyvinyl)-alpha-D-glucosamine + phosphate [RHEA:18681]
Member: UDP-N-acetylmuramate--L-alanine ligase (EC 6.3.2.8). Genes: murC (A6J80_04605, A0A1V0GPL4)
  UDP-N-acetyl-alpha-D-muramate + L-alanine + ATP = UDP-N-acetyl-alpha-D-muramoyl-L-alanine + ADP + phosphate + H(+) [RHEA:23372]
Member: UDP-N-acetylmuramoyl-L-alanyl-D-glutamate--2,6-diaminopimelate ligase (EC 6.3.2.13). Genes: murE (A6J80_13415, A0A1V0GTS9)
  UDP-N-acetyl-alpha-D-muramoyl-L-alanyl-D-glutamate + meso-2,6-diaminopimelate + ATP = UDP-N-acetyl-alpha-D-muramoyl-L-alanyl-gamma-D-glutamyl-meso-2,6-diaminopimelate + ADP + phosphate + H(+) [RHEA:23676]
Member: peptidoglycan glycosyltransferase (EC 2.4.99.28). Genes: mrdB (A6J80_03800, A0A1V0GP84), A6J80_03975 (A0A1V0GPB3), pbpC (A6J80_06950, A0A1V0GQM3), A6J80_07325 (A0A1V0GQU4), mtgA (A6J80_12150, A0A1V0GT53)
  [GlcNAc-(1->4)-Mur2Ac(oyl-L-Ala-gamma-D-Glu-L-Lys-D-Ala-D-Ala)](n)-di-trans,octa-cis-undecaprenyl diphosphate + beta-D-GlcNAc-(1->4)-Mur2Ac(oyl-L-Ala-gamma-D-Glu-L-Lys-D-Ala-D-Ala)-di-trans,octa-cis-undecaprenyl diphosphate = [GlcNAc-(1->4)-Mur2Ac(oyl-L-Ala-gamma-D-Glu-L-Lys-D-Ala-D-Ala)](n+1)-di-trans,octa-cis-undecaprenyl diphosphate + di-trans,octa-cis-undecaprenyl diphosphate + H(+) [RHEA:23708]
Member: UDP-N-acetylmuramoyl-tripeptide--D-alanyl-D-alanine ligase (EC 6.3.2.10). Genes: murF (A6J80_13420, A0A1V0GTU9)
  D-alanyl-D-alanine + UDP-N-acetyl-alpha-D-muramoyl-L-alanyl-gamma-D-glutamyl-meso-2,6-diaminopimelate + ATP = UDP-N-acetyl-alpha-D-muramoyl-L-alanyl-gamma-D-glutamyl-meso-2,6-diaminopimeloyl-D-alanyl-D-alanine + ADP + phosphate + H(+) [RHEA:28374]
Member: phospho-N-acetylmuramoyl-pentapeptide-transferase (EC 2.7.8.13). Genes: mraY (A6J80_13425, A0A1V0GU87)
  UDP-N-acetyl-alpha-D-muramoyl-L-alanyl-gamma-D-glutamyl-meso-2,6-diaminopimeloyl-D-alanyl-D-alanine + di-trans,octa-cis-undecaprenyl phosphate = di-trans,octa-cis-undecaprenyl diphospho-N-acetyl-alpha-D-muramoyl-L-alanyl-D-glutamyl-meso-2,6-diaminopimeloyl-D-alanyl-D-alanine + UMP [RHEA:28386]
Member: undecaprenyldiphospho-muramoylpentapeptide beta-N-acetylglucosaminyltransferase (EC 2.4.1.227). Genes: murG (A6J80_04610, A0A1V0GPX7)
  di-trans,octa-cis-undecaprenyl diphospho-N-acetyl-alpha-D-muramoyl-L-alanyl-D-glutamyl-meso-2,6-diaminopimeloyl-D-alanyl-D-alanine + UDP-N-acetyl-alpha-D-glucosamine = di-trans,octa-cis-undecaprenyl diphospho-[N-acetyl-alpha-D-glucosaminyl-(1->4)]-N-acetyl-alpha-D-muramoyl-L-alanyl-D-glutamyl-meso-2,6-diaminopimeloyl-D-alanyl-D-alanine + UDP + H(+) [RHEA:31227]
Other members. Genes: A6J80_03860 (A0A1V0GPK8), A6J80_06885 (A0A1V0GQM6), A6J80_07800 (A0A1V0GR14), A6J80_11110 (A0A1V0GSL1), A6J80_11635 (A0A1V0GSU7), A6J80_11620 (A0A1V0GSW9), A6J80_13070 (A0A1V0GTK0), A6J80_15155 (A0A1V0GUI4), A6J80_07465 (A0A1V0GXB8), A6J80_08960 (A0A1V0GXF1), A6J80_18495 (A0A1V0GXT4), A6J80_21090 (A0A1V0GY54), A6J80_21100 (A0A1V0GY65), A6J80_21095 (A0A1V0GY68), A6J80_22530 (A0A1V0GZ26), mviN (A6J80_03145, A0A2P1BU79)
